Organism: Erigeron canadensis
Source: MapMan bin assignment (PLAZA 5.0)

Genes assigned to this bin (1):
- ECA233G0482

MapMan bin: Photosynthesis > photophosphorylation > photosystem II > assembly > HCF244-OHP assembly factor complex > component OHP1
Identifier: 1.1.1.3.7.2
Parent bin: Photosynthesis > photophosphorylation > photosystem II > assembly > HCF244-OHP assembly factor complex
